Organism: Lotus japonicus
Source: MapMan bin assignment (PLAZA 5.0)

ATL-subclass (71):
Lj1g0000826 Lj1g0001889 Lj1g0003826 Lj1g0006198 Lj1g0006546 Lj1g0014519 Lj1g0015882 Lj1g0016000 Lj1g0016054 Lj1g0017667 Lj1g0023581 Lj1g0023595 Lj1g0024321 Lj1g0024615 Lj1g0025513 Lj1g0025831 Lj1g0026435 Lj1g0026707 Lj2g0002819 Lj2g0003141 Lj2g0007273 Lj2g0009585 Lj2g0013030 Lj2g0016854 Lj2g0017856
Lj2g0020831 Lj2g0023453 Lj2g0027717 Lj3g0000505 Lj3g0001676 Lj3g0010057 Lj3g0010868 Lj3g0012377 Lj3g0014100 Lj3g0019268 Lj3g0023405 Lj3g0024181 Lj3g0025964 Lj4g0004360 Lj4g0005972 Lj4g0012708 Lj4g0014527 Lj4g0015019 Lj4g0015174 Lj4g0017899 Lj4g0018950 Lj4g0021025 Lj4g0022768 Lj4g0023917 Lj4g0024604
Lj4g0025089 Lj4g0025211 Lj4g0027226 Lj5g0002507 Lj5g0005925 Lj5g0011968 Lj5g0015549 Lj5g0020039 Lj5g0025979 Lj6g0002125 Lj6g0009441 Lj6g0016186 Lj6g0017493 Lj6g0017544 Lj6g0017998 Lj6g0019054 Lj6g0023449 LjContig00238g0019166 LjContig00272g0027997 LjContig00357g0025849 LjContig00408g0018124

BTL-subclass (11):
Lj3g0007871, LjContig00141g0016226, Lj3g0000976, Lj6g0006886, Lj2g0010707, Lj5g0012015, Lj6g0015163, Lj1g0014143, LjContig00564g0026287, Lj5g0011695, Lj5g0024489

CTL-subclass (15):
Lj5g0016641, Lj5g0011958, Lj4g0022544, Lj3g0014756, Lj1g0013526, Lj1g0017440, Lj1g0023047, Lj3g0016217, Lj5g0001099, Lj5g0021013, Lj3g0024503, Lj1g0027469, Lj2g0003886, Lj4g0024779, Lj1g0026591

Subgroup 4 (2):
Lj4g0004899, Lj3g0010501

Subgroup 5 (1):
Lj3g0006861

Subgroup 6 (2):
Lj1g0010414, Lj5g0002371

Subgroup 7 (12):
Lj2g0004754, Lj6g0021176, Lj4g0011492, Lj1g0007862, Lj4g0011772, Lj5g0025665, Lj1g0003706, Lj3g0026922, Lj1g0026242, Lj1g0011084, LjContig00081g0000855, Lj2g0019966

Subgroup 8 (4):
Lj4g0015445, LjContig00312_ERROPOS870357g0004889, Lj3g0006599, Lj1g0000139

MapMan bin: Protein homeostasis > ubiquitin-proteasome system > ubiquitin-fold protein conjugation > ubiquitin conjugation (ubiquitylation) > ubiquitin-ligase E3 activities > RING-domain E3 ligase activities > RING-H2-class ligase activities
Identifier: 19.2.2.1.4.3.3
Parent bin: Protein homeostasis > ubiquitin-proteasome system > ubiquitin-fold protein conjugation > ubiquitin conjugation (ubiquitylation) > ubiquitin-ligase E3 activities > RING-domain E3 ligase activities
Child terms with annotated genes: Protein homeostasis > ubiquitin-proteasome system > ubiquitin-fold protein conjugation > ubiquitin conjugation (ubiquitylation) > ubiquitin-ligase E3 activities > RING-domain E3 ligase activities > RING-H2-class ligase activities > ATL-subclass ligase (71); Protein homeostasis > ubiquitin-proteasome system > ubiquitin-fold protein conjugation > ubiquitin conjugation (ubiquitylation) > ubiquitin-ligase E3 activities > RING-domain E3 ligase activities > RING-H2-class ligase activities > BTL-subclass ligase (11); Protein homeostasis > ubiquitin-proteasome system > ubiquitin-fold protein conjugation > ubiquitin conjugation (ubiquitylation) > ubiquitin-ligase E3 activities > RING-domain E3 ligase activities > RING-H2-class ligase activities > CTL-subclass ligase (15); Protein homeostasis > ubiquitin-proteasome system > ubiquitin-fold protein conjugation > ubiquitin conjugation (ubiquitylation) > ubiquitin-ligase E3 activities > RING-domain E3 ligase activities > RING-H2-class ligase activities > ubiquitin protein ligase (BRIZ) (2); Protein homeostasis > ubiquitin-proteasome system > ubiquitin-fold protein conjugation > ubiquitin conjugation (ubiquitylation) > ubiquitin-ligase E3 activities > RING-domain E3 ligase activities > RING-H2-class ligase activities > ubiquitin protein ligase (RIN) (1); Protein homeostasis > ubiquitin-proteasome system > ubiquitin-fold protein conjugation > ubiquitin conjugation (ubiquitylation) > ubiquitin-ligase E3 activities > RING-domain E3 ligase activities > RING-H2-class ligase activities > ubiquitin protein ligase (RFI2) (2); Protein homeostasis > ubiquitin-proteasome system > ubiquitin-fold protein conjugation > ubiquitin conjugation (ubiquitylation) > ubiquitin-ligase E3 activities > RING-domain E3 ligase activities > RING-H2-class ligase activities > ubiquitin protein ligase (RIE1) (12); Protein homeostasis > ubiquitin-proteasome system > ubiquitin-fold protein conjugation > ubiquitin conjugation (ubiquitylation) > ubiquitin-ligase E3 activities > RING-domain E3 ligase activities > RING-H2-class ligase activities > ubiquitin protein ligase (BRH) (4)
